Carbohydrate-active enzymes of one genome, by CAZy family (locus or protein name [GenBank protein]).
Glycoside Hydrolases (GH) in 8 proteins; GlycosylTransferases (GT) in 38 proteins; Carbohydrate Esterases (CE) in 1 proteins; Carbohydrate-Binding Modules (CBM) in 2 proteins

GH3 (1): AOC20_02205 (NagZ) [QWE09052.1]
GH8 (1): AOC20_05810 [QWE07952.1]
GH23 (2): AOC20_09290 [QWE08592.1]; AOC20_01950 [QWE09006.1]
GH23+CBM50 (1): AOC20_04985 [QWE07804.1]
GH33 (1): AOC20_06020 [QWE07990.1]
GH102 (1): AOC20_00830 [QWE08800.1]
GH103 (1): AOC20_07240 [QWE08212.1]
GT2 (7): AOC20_01780 [QWE08975.1]; AOC20_06790 [QWE08130.1]; AOC20_06795 [QWE08131.1]; AOC20_05830 (BcsA) [QWE07956.1]; AOC20_02315 [QWE09071.1]; AOC20_01770 [QWE08973.1]; AOC20_01630 [QWE09569.1]
GT4 (5): AOC20_06995 [QWE08168.1]; AOC20_04260 [QWE09610.1]; AOC20_01740 [QWE08967.1]; AOC20_06195 [QWE08023.1]; AOC20_01750 [QWE08969.1]
GT9 (5): AOC20_01650 [QWE08951.1]; AOC20_02805 [QWE09161.1]; AOC20_01360 (WaaC) [QWE08897.1]; AOC20_08430 (WaaF) [QWE08433.1]; AOC20_06800 [QWE08132.1]
GT10 (1): AOC20_01330 [QWE08891.1]
GT19 (1): AOC20_02685 (LpxB) [QWE09137.1]
GT25 (1): AOC20_01320 [QWE08889.1]
GT26 (1): AOC20_01645 [QWE08950.1]
GT28 (1): AOC20_00915 (MurG) [QWE08816.1]
GT30 (1): AOC20_08305 [QWE08409.1]
GT41 (4): AOC20_00655 [QWE08769.1]; AOC20_08340 [QWE08416.1]; AOC20_00660 [QWE08770.1]; AOC20_07340 [QWE08230.1]
GT51 (2): AOC20_01165 (MtgA) [QWE08862.1]; AOC20_00500 [QWE08740.1]
GT83 (1): AOC20_02325 [QWE09073.1]
GT102 (1): AOC20_00725 [QWE08780.1]
GT104 (1): AOC20_02215 (EarP) [QWE09054.1]
GT119 (2): AOC20_00910 (FtsW) [QWE08815.1]; AOC20_09420 (RodA) [QWE08613.1]
GTnc (4): AOC20_06025 [QWE07991.1]; AOC20_01625 [QWE08947.1]; AOC20_01310 [QWE09564.1]; AOC20_01635 [QWE08948.1]
CE11 (1): AOC20_00950 [QWE08823.1]
CBM50 (1): AOC20_03320 [QWE09254.1]

This is Polynucleobacter ibericus es-MAR-2.